Organism: Marchantia polymorpha
Source: MapMan bin assignment (MapMan store resource 538)

Genes assigned to this bin (1):
- mapoly0055s0037

MapMan bin: Lipid metabolism > fatty acid metabolism > fatty acid degradation > core beta-oxidation > 3-ketoacyl-CoA thiolase (KAT)
Identifier: 5.1.9.2.3
Parent bin: Lipid metabolism > fatty acid metabolism > fatty acid degradation > core beta-oxidation
